EMBL GEMs Pelagirhabdus alkalitolerans S5: 4 hydroxyphenylacetate catabolism
Organism: Pelagirhabdus alkalitolerans S5
6 reactions and 1 gene.
The model file names no subsystems; reactions are grouped by the subsystem or pathway that their identifiers have in BiGG, VMH, KEGG or MetaCyc, so a group may be only a fragment of its pathway.

1. 4 hydroxyphenylacetate 3 monooxygenase FADH2 (4HOXPACMOF), EC 1.14.14.9
   FADH2 + O2 + 4-Hydroxyphenylacetate -> FAD + H2O + 3-4-Dihydroxyphenylacetate  (cytosol)

2. 3 4 dihydroxyphenylacetate 2 3 dioxygenase (DHPDO), EC 1.13.11.15
   O2 + 3-4-Dihydroxyphenylacetate -> H+ + 2-Hydroxy-5-carboxymethylmuconate-Semialdehyde  (cytosol)

3. 4 carboxy 2 hydroxymuconate 6 semialdehyde dehydrogenase (CMCMSAD), EC 1.2.1.60
   H2O + NAD+ + 2-Hydroxy-5-carboxymethylmuconate-Semialdehyde -> 2 H+ + NADH + 5-Carboxymethyl-2-hydroxymuconate  (cytosol)

4. 5 carboxy 2 oxohept 3 enedioate decarboxylation (OPTCCL)
   H+ + 5-Carboxy-2-oxohept-3-enedioate -> CO2 + 2-Hydroxyhepta-2-4-dienedioate  (cytosol)
   Genes: WP_090791991.1

5. 2hh24dd hydratase (2HH24DDH)
   H2O + 2-Hydroxyhepta-2-4-dienedioate -> 4-Hydroxy-2-ketopimelate  (cytosol)

6. 4h2kpi Lyase (4H2KPILY), EC 4.1.2.52
   4-Hydroxy-2-ketopimelate -> Pyruvate + Succinic semialdehyde  (cytosol)